MapMan bin: RNA biosynthesis > RNA polymerase II-dependent transcription > transcription co-activation > SAGA complex > DUB histone deubiquitinating module > component SUS1/ENY2
Species: Chlamydomonas reinhardtii
Database: MapMan bin assignment (PLAZA 5.0)
Identifier: 15.3.4.3.2.3
Parent bin: RNA biosynthesis > RNA polymerase II-dependent transcription > transcription co-activation > SAGA complex > DUB histone deubiquitinating module

Genes assigned to this bin (1):
- CHLRE_08g370300v5 (uncharacterized protein)
